Organism: Saccharum spontaneum
Source: MapMan bin assignment (PLAZA 5.0)

Component (9):
Sspon.07G0005070-1A, Sspon.07G0005070-2B, Sspon.07G0005070-3C, Sspon.07G0005070-4D, Sspon.07G0030480-1C, Sspon.08G0003230-1A, Sspon.08G0003230-2B, Sspon.08G0003230-3C, Sspon.08G0018200-1B

Component (3):
Sspon.03G0020370-2C Sspon.03G0020370-1A Sspon.03G0020370-1P

MapMan bin: RNA biosynthesis > RNA polymerase II-dependent transcription > transcription elongation > SPT6-IWS1 transcription elongation complex
Identifier: 15.3.5.4
Parent bin: RNA biosynthesis > RNA polymerase II-dependent transcription > transcription elongation
Child terms with annotated genes: RNA biosynthesis > RNA polymerase II-dependent transcription > transcription elongation > SPT6-IWS1 transcription elongation complex > component SPT6 (9); RNA biosynthesis > RNA polymerase II-dependent transcription > transcription elongation > SPT6-IWS1 transcription elongation complex > component IWS1 (3)
